Porphyrin metabolism - Neoasaia chiangmaiensis
KEGG pathway nch00860
Organism: Neoasaia chiangmaiensis (Prokaryotes > Bacteria > Alphaproteobacteria > Neoasaia)
Derived from the reference map by orthology, which does not show that the pathway is active here.
Class: Metabolism > Metabolism of cofactors and vitamins

Heme biosynthesis, plants and bacteria, glutamate => heme (module M00121, partly present):
(1) L-Glutamate => L-Glutamyl-tRNA(Glu). tRNA(Glu) + L-Glutamate + ATP <=> L-Glutamyl-tRNA(Glu) + Diphosphate + AMP (R05578, EC 6.1.1.17). Catalysed by glutamyl-tRNA synthetase: A0U93_01125, A0U93_03765.
(2) L-Glutamyl-tRNA(Glu) => (S)-4-Amino-5-oxopentanoate. Reaction R04109. No gene is listed for this step.
(3) (S)-4-Amino-5-oxopentanoate => 5-Aminolevulinate. Reaction R02272. No gene is listed for this step.
(4) 5-Aminolevulinate => Porphobilinogen. 2 5-Aminolevulinate <=> Porphobilinogen + 2 H2O (R00036, EC 4.2.1.24). Catalysed by porphobilinogen synthase: A0U93_04545.
(5) Porphobilinogen => Hydroxymethylbilane. 4 Porphobilinogen + H2O <=> Hydroxymethylbilane + 4 Ammonia (R00084, EC 2.5.1.61). Catalysed by hydroxymethylbilane synthase: A0U93_03500.
(6) Hydroxymethylbilane => Uroporphyrinogen III. Hydroxymethylbilane <=> Uroporphyrinogen III + H2O (R03165, EC 4.2.1.75). Catalysed by uroporphyrinogen-III synthase: A0U93_03495.
(7) Uroporphyrinogen III => Coproporphyrinogen III. Uroporphyrinogen III <=> Coproporphyrinogen III + 4 CO2 (R03197, EC 4.1.1.37). Catalysed by uroporphyrinogen decarboxylase: A0U93_08765.
(8) Coproporphyrinogen III => Protoporphyrinogen IX. Coproporphyrinogen III + Oxygen <=> Protoporphyrinogen IX + 2 CO2 + 2 H2O (R03220, EC 1.3.3.3). Catalysed by coproporphyrinogen III oxidase: A0U93_03435.
(9) Protoporphyrinogen IX => Protoporphyrin. Protoporphyrinogen IX + 3 Acceptor <=> Protoporphyrin + 3 Reduced acceptor (R12605, EC 1.3.99.-). Catalysed by protoporphyrinogen IX oxidase: A0U93_08775.
(10) Protoporphyrin => Heme. Protoporphyrin + Fe2+ <=> Heme + 2 H+ (R00310, EC 4.98.1.1). Catalysed by protoporphyrin/coproporphyrin ferrochelatase: hemH (A0U93_06850).

Siroheme biosynthesis, glutamyl-tRNA => siroheme (module M00846, partly present):
(1) L-Glutamyl-tRNA(Glu) => (S)-4-Amino-5-oxopentanoate. Reaction R04109. No gene is listed for this step.
(2) (S)-4-Amino-5-oxopentanoate => 5-Aminolevulinate. Reaction R02272. No gene is listed for this step.
(3) 5-Aminolevulinate => Porphobilinogen. Reaction R00036 (A0U93_04545), as in step 4 of module M00121.
(4) Porphobilinogen => Hydroxymethylbilane. Reaction R00084 (A0U93_03500), as in step 5 of module M00121.
(5) Hydroxymethylbilane => Uroporphyrinogen III. Reaction R03165 (A0U93_03495), as in step 6 of module M00121.
(6) Uroporphyrinogen III => Precorrin 2. 2 S-Adenosyl-L-methionine + Uroporphyrinogen III <=> 2 S-Adenosyl-L-homocysteine + Precorrin 2 (R03194, EC 2.1.1.107). Catalysed by uroporphyrin-III C-methyltransferase / precorrin-2 dehydrogenase / sirohydrochlorin ferrochelatase: A0U93_06995.
(7) Precorrin 2 => Sirohydrochlorin. Precorrin 2 + NAD+ <=> Sirohydrochlorin + NADH + H+ (R03947, EC 1.3.1.76). Catalysed by uroporphyrin-III C-methyltransferase / precorrin-2 dehydrogenase / sirohydrochlorin ferrochelatase: A0U93_06995.
(8) Sirohydrochlorin => Siroheme. Siroheme + 2 H+ <=> Fe2+ + Sirohydrochlorin (R02864, EC 4.99.1.4). Catalysed by uroporphyrin-III C-methyltransferase / precorrin-2 dehydrogenase / sirohydrochlorin ferrochelatase: A0U93_06995.

Further reactions:
  Hydrogenobyrinate a,c diamide => Cob(II)yrinate a,c diamide. Hydrogenobyrinate a,c diamide + Cobalt ion + ATP + H2O <=> Cob(II)yrinate a,c diamide + Orthophosphate + ADP + H+ (R05227, EC 6.6.1.2). Catalysed by cobaltochelatase CobS: A0U93_02610; cobaltochelatase CobT: A0U93_02605.
  Cob(II)yrinate a,c diamide => Adenosyl cobyrinate a,c diamide. 2 ATP + 2 Cob(II)yrinate a,c diamide + [Reduced NADPH---hemoprotein reductase] <=> 2 Triphosphate + 2 Adenosyl cobyrinate a,c diamide + [Oxidized NADPH---hemoprotein reductase] (R12184, EC 2.5.1.17). Catalysed by cob(I)alamin adenosyltransferase: A0U93_06685.
  N1-(5-Phospho-alpha-D-ribosyl)-5,6-dimethylbenzimidazole => alpha-Ribazole. N1-(5-Phospho-alpha-D-ribosyl)-5,6-dimethylbenzimidazole + H2O <=> alpha-Ribazole + Orthophosphate (R04594, EC 3.1.3.73). Catalysed by alpha-ribazole phosphatase: A0U93_08575.
  Coproporphyrin III => Fe-coproporphyrin III. Fe-coproporphyrin III + 2 H+ <=> Coproporphyrin III + Fe2+ (R11329, EC 4.99.1.9). Catalysed by protoporphyrin/coproporphyrin ferrochelatase: hemH.
  Glycine => 5-Aminolevulinate. Succinyl-CoA + Glycine <=> 5-Aminolevulinate + CoA + CO2 (R00830, EC 2.3.1.37). Catalysed by 5-aminolevulinate synthase: A0U93_10000.
  Cob(I)yrinate a,c diamide => Adenosyl cobyrinate a,c diamide. Cob(I)yrinate a,c diamide + ATP <=> Adenosyl cobyrinate a,c diamide + Triphosphate (R05220, EC 2.5.1.17). Catalysed by cob(I)alamin adenosyltransferase: A0U93_06685.
  Uroporphyrinogen I => Coproporphyrinogen I. Uroporphyrinogen I <=> Coproporphyrinogen I + 4 CO2 (R04972, EC 4.1.1.37). Catalysed by uroporphyrinogen decarboxylase: A0U93_08765.
  Fe2+ => Fe3+. Oxygen + 4 Fe2+ + 4 H+ <=> 4 Fe3+ + 2 H2O (R00078, EC 1.16.3.1). Catalysed by bacterioferritin: A0U93_02360, A0U93_14415.
  Heme => Heme O. Heme + H2O + trans,trans-Farnesyl diphosphate <=> Heme O + Diphosphate (R07411, EC 2.5.1.141). Catalysed by heme o synthase: A0U93_03890.
  Cob(I)alamin => Cobamide coenzyme. ATP + Cob(I)alamin <=> Triphosphate + Cobamide coenzyme (R01492, EC 2.5.1.17). Catalysed by cob(I)alamin adenosyltransferase: A0U93_06685.
  Cobinamide => Adenosyl cobinamide. ATP + Cobinamide <=> Triphosphate + Adenosyl cobinamide (R07268, EC 2.5.1.17). Catalysed by cob(I)alamin adenosyltransferase: A0U93_06685.
